Propanoate degradation in Magnetospirillum gryphiswaldense MSR-1

Class: Organic acid metabolism. Proteins placed by automatic annotation (unreviewed entries).

Member: aconitate hydratase (EC 4.2.1.3); 2-methylisocitrate dehydratase (EC 4.2.1.99). Genes: acnB (MGMSRv2__3179, V6F4L5)
  citrate = D-threo-isocitrate [RHEA:10336]
  (2S,3R)-3-hydroxybutane-1,2,3-tricarboxylate = 2-methyl-cis-aconitate + H2O [RHEA:17941]
